A KEGG organism pathway
Organism: Streptomyces violaceoruber (Prokaryotes > Bacteria > Actinomycetota > Streptomyces)
The steps and any description are KEGG's general ones. This genome's genes are matched to them by orthology.

Reaction sequence 1:
1. 5-Phospho-alpha-D-ribose 1-diphosphate + L-Glutamine => 5-Phosphoribosylamine. 5-Phosphoribosylamine + Diphosphate + L-Glutamate <=> L-Glutamine + 5-Phospho-alpha-D-ribose 1-diphosphate + H2O (R01072, EC 2.4.2.14). Catalysed by amidophosphoribosyltransferase: B1H20_18385.
2. 5-Phosphoribosylamine => 5'-Phosphoribosylglycinamide. ATP + 5-Phosphoribosylamine + Glycine <=> ADP + Orthophosphate + 5'-Phosphoribosylglycinamide (R04144, EC 6.3.4.13). Catalysed by phosphoribosylamine---glycine ligase: B1H20_18285.
3. 5'-Phosphoribosylglycinamide => 5'-Phosphoribosyl-N-formylglycinamide. 10-Formyltetrahydrofolate + 5'-Phosphoribosylglycinamide <=> Tetrahydrofolate + 5'-Phosphoribosyl-N-formylglycinamide (R04325, EC 2.1.2.2). Catalysed by phosphoribosylglycinamide formyltransferase 1: B1H20_22345.
4. 5'-Phosphoribosyl-N-formylglycinamide => 2-(Formamido)-N1-(5'-phosphoribosyl)acetamidine. ATP + 5'-Phosphoribosyl-N-formylglycinamide + L-Glutamine + H2O <=> ADP + Orthophosphate + 2-(Formamido)-N1-(5'-phosphoribosyl)acetamidine + L-Glutamate (R04463, EC 6.3.5.3). Catalysed by phosphoribosylformylglycinamidine synthase subunit PurS: B1H20_18345; phosphoribosylformylglycinamidine synthase subunit PurQ / glutaminase: B1H20_18350; phosphoribosylformylglycinamidine synthase subunit PurL: B1H20_18355.
5. 2-(Formamido)-N1-(5'-phosphoribosyl)acetamidine => Aminoimidazole ribotide. ATP + 2-(Formamido)-N1-(5'-phosphoribosyl)acetamidine <=> ADP + Orthophosphate + Aminoimidazole ribotide (R04208, EC 6.3.3.1). Catalysed by phosphoribosylformylglycinamidine cyclo-ligase: B1H20_18390.
6. Aminoimidazole ribotide => 5-Carboxyamino-1-(5-phospho-D-ribosyl)imidazole. ATP + Aminoimidazole ribotide + HCO3- <=> ADP + Orthophosphate + 5-Carboxyamino-1-(5-phospho-D-ribosyl)imidazole (R07404, EC 6.3.4.18). Catalysed by 5-(carboxyamino)imidazole ribonucleotide synthase: B1H20_12455.
7. 5-Carboxyamino-1-(5-phospho-D-ribosyl)imidazole <=> 1-(5-Phospho-D-ribosyl)-5-amino-4-imidazolecarboxylate (R07405, EC 5.4.99.18). Catalysed by 5-(carboxyamino)imidazole ribonucleotide mutase: B1H20_12450.
8. 1-(5-Phospho-D-ribosyl)-5-amino-4-imidazolecarboxylate <=> 1-(5'-Phosphoribosyl)-5-amino-4-(N-succinocarboxamide)-imidazole. ATP + 1-(5-Phospho-D-ribosyl)-5-amino-4-imidazolecarboxylate + L-Aspartate <=> ADP + Orthophosphate + 1-(5'-Phosphoribosyl)-5-amino-4-(N-succinocarboxamide)-imidazole (R04591, EC 6.3.2.6). Catalysed by phosphoribosylaminoimidazole-succinocarboxamide synthase: B1H20_18300.
9. 1-(5'-Phosphoribosyl)-5-amino-4-(N-succinocarboxamide)-imidazole <=> 1-(5'-Phosphoribosyl)-5-amino-4-imidazolecarboxamide. 1-(5'-Phosphoribosyl)-5-amino-4-(N-succinocarboxamide)-imidazole <=> Fumarate + 1-(5'-Phosphoribosyl)-5-amino-4-imidazolecarboxamide (R04559, EC 4.3.2.2). Catalysed by adenylosuccinate lyase: B1H20_03170.
10. 1-(5'-Phosphoribosyl)-5-amino-4-imidazolecarboxamide => 1-(5'-Phosphoribosyl)-5-formamido-4-imidazolecarboxamide. 10-Formyltetrahydrofolate + 1-(5'-Phosphoribosyl)-5-amino-4-imidazolecarboxamide <=> Tetrahydrofolate + 1-(5'-Phosphoribosyl)-5-formamido-4-imidazolecarboxamide (R04560, EC 2.1.2.3). Catalysed by phosphoribosylaminoimidazolecarboxamide formyltransferase / IMP cyclohydrolase: B1H20_22350.
11. 1-(5'-Phosphoribosyl)-5-formamido-4-imidazolecarboxamide <=> IMP. IMP + H2O <=> 1-(5'-Phosphoribosyl)-5-formamido-4-imidazolecarboxamide (R01127, EC 3.5.4.10). Catalysed by phosphoribosylaminoimidazolecarboxamide formyltransferase / IMP cyclohydrolase: B1H20_22350.

Reaction sequence 2:
1. Xanthine => Urate. Xanthine + NAD+ + H2O <=> Urate + NADH + H+ (R02103, EC 1.17.1.4). Catalysed by xanthine dehydrogenase YagR molybdenum-binding subunit: B1H20_00800, B1H20_02540; xanthine dehydrogenase YagS FAD-binding subunit: B1H20_00805, B1H20_02545; xanthine dehydrogenase YagT iron-sulfur-binding subunit: B1H20_00810, B1H20_02550.
2. Urate => 5-Hydroxyisourate. Urate + Oxygen + H2O <=> 5-Hydroxyisourate + Hydrogen peroxide (R02106, EC 1.7.3.3). Catalysed by urate oxidase: B1H20_29460.
3. 5-Hydroxyisourate => 5-Hydroxy-2-oxo-4-ureido-2,5-dihydro-1H-imidazole-5-carboxylate. 5-Hydroxyisourate + H2O <=> 5-Hydroxy-2-oxo-4-ureido-2,5-dihydro-1H-imidazole-5-carboxylate (R06601, EC 3.5.2.17). Catalysed by 5-hydroxyisourate hydrolase: B1H20_29455.
4. 5-Hydroxy-2-oxo-4-ureido-2,5-dihydro-1H-imidazole-5-carboxylate => (S)-Allantoin. 5-Hydroxy-2-oxo-4-ureido-2,5-dihydro-1H-imidazole-5-carboxylate <=> (S)-Allantoin + CO2 (R06604, EC 4.1.1.97). Catalysed by 2-oxo-4-hydroxy-4-carboxy-5-ureidoimidazoline decarboxylase: B1H20_22500, B1H20_29450.
5. (S)-Allantoin <=> Allantoate. (S)-Allantoin + H2O <=> Allantoate (R02425, EC 3.5.2.5). Catalysed by allantoinase: B1H20_29580.
6. Allantoate <=> Urea. Allantoate + H2O <=> (S)-Ureidoglycolate + Urea (R02422, EC 3.5.3.4). Catalysed by allantoicase: B1H20_10295, B1H20_29585.

Reaction sequence 3 (genes listed for only part of it):
1. AMP => IMP. Reaction R00181. No gene is listed for this step.
2. IMP => Inosine. IMP + H2O <=> Inosine + Orthophosphate (R01126, EC 3.1.3.5). Catalysed by 5'-nucleotidase: B1H20_18875; 5'-nucleotidase: B1H20_11290.
3. From the substrate of step 1: AMP => Adenosine. AMP + H2O <=> Adenosine + Orthophosphate (R00183, EC 3.1.3.5). Catalysed by 5'-nucleotidase: B1H20_18875; 5'-nucleotidase: B1H20_11290.
4. Adenosine => Inosine. Adenosine + H2O <=> Inosine + Ammonia (R01560, EC 3.5.4.4). Catalysed by adenosine deaminase: B1H20_21530, B1H20_22855, B1H20_32805; purine-nucleoside/S-methyl-5'-thioadenosine phosphorylase / adenosine deaminase: B1H20_07295.
5. Inosine <=> Hypoxanthine. Inosine + Orthophosphate <=> Hypoxanthine + alpha-D-Ribose 1-phosphate (R01863, EC 2.4.2.1). Catalysed by purine-nucleoside phosphorylase: B1H20_22930; purine-nucleoside/S-methyl-5'-thioadenosine phosphorylase / adenosine deaminase: B1H20_07295.
6. Hypoxanthine => Xanthine. Hypoxanthine + NAD+ + H2O <=> Xanthine + NADH + H+ (R01768, EC 1.17.1.4). Catalysed by xanthine dehydrogenase YagR molybdenum-binding subunit: B1H20_00800, B1H20_02540; xanthine dehydrogenase YagS FAD-binding subunit: B1H20_00805, B1H20_02545; xanthine dehydrogenase YagT iron-sulfur-binding subunit: B1H20_00810, B1H20_02550.
7. Xanthine => Urate. Reaction R02103 (B1H20_00800, B1H20_02540, B1H20_00805, B1H20_02545, B1H20_00810, B1H20_02550), as in step 1 of reaction sequence 2.

Reaction sequence 4:
1. IMP => Xanthosine 5'-phosphate. IMP + NAD+ + H2O <=> Xanthosine 5'-phosphate + NADH + H+ (R01130, EC 1.1.1.205). Catalysed by IMP dehydrogenase: B1H20_22145, B1H20_22150.
2. Xanthosine 5'-phosphate => GMP. ATP + Xanthosine 5'-phosphate + Ammonia <=> AMP + Diphosphate + GMP (R01230, EC 6.3.5.2). Catalysed by GMP synthase (glutamine-hydrolysing): B1H20_22205. Alternatively: ATP + Xanthosine 5'-phosphate + L-Glutamine + H2O <=> AMP + Diphosphate + GMP + L-Glutamate (R01231, EC 6.3.5.2). Catalysed by GMP synthase (glutamine-hydrolysing): B1H20_22205.
3. GMP <=> GDP. ATP + GMP <=> ADP + GDP (R00332, EC 2.7.4.8). Catalysed by guanylate kinase: B1H20_04305.
4. GDP <=> GTP. ATP + GDP <=> ADP + GTP (R00330, EC 2.7.4.6). Catalysed by nucleoside-diphosphate kinase: B1H20_10060, B1H20_18130.

Reaction sequence 5:
1. IMP => N6-(1,2-Dicarboxyethyl)-AMP. GTP + IMP + L-Aspartate <=> GDP + Orthophosphate + N6-(1,2-Dicarboxyethyl)-AMP (R01135, EC 6.3.4.4). Catalysed by adenylosuccinate synthase: B1H20_15575.
2. N6-(1,2-Dicarboxyethyl)-AMP => AMP. N6-(1,2-Dicarboxyethyl)-AMP <=> Fumarate + AMP (R01083, EC 4.3.2.2). Catalysed by adenylosuccinate lyase: B1H20_03170.
3. AMP <=> ADP. ATP + AMP <=> 2 ADP (R00127, EC 2.7.4.3). Catalysed by adenylate kinase: B1H20_21835.
4. ADP <=> ATP. ATP + NDP <=> ADP + Nucleoside triphosphate (R00331, EC 2.7.4.6). Catalysed by nucleoside-diphosphate kinase: B1H20_10060, B1H20_18130.

Reaction sequence 6:
1. ADP => dADP. dADP + Thioredoxin disulfide + H2O <=> Thioredoxin + ADP (R02017, EC 1.17.4.1). Catalysed by ribonucleoside-diphosphate reductase alpha chain: B1H20_24505, B1H20_27460; ribonucleoside-diphosphate reductase beta chain: B1H20_24500.
2. dADP <=> dATP. ATP + dADP <=> ADP + dATP (R01137, EC 2.7.4.6). Catalysed by nucleoside-diphosphate kinase: B1H20_10060, B1H20_18130.
3. New starting compound: GDP => dGDP. dGDP + Thioredoxin disulfide + H2O <=> GDP + Thioredoxin (R02019, EC 1.17.4.1). Catalysed by ribonucleoside-diphosphate reductase alpha chain: B1H20_24505, B1H20_27460; ribonucleoside-diphosphate reductase beta chain: B1H20_24500.
4. dGDP <=> dGTP. ATP + dGDP <=> ADP + dGTP (R01857, EC 2.7.4.6). Catalysed by nucleoside-diphosphate kinase: B1H20_10060, B1H20_18130.
5. New starting compound: CDP => dCDP. dCDP + Thioredoxin disulfide + H2O <=> Thioredoxin + CDP (R02024, EC 1.17.4.1). Catalysed by ribonucleoside-diphosphate reductase alpha chain: B1H20_24505, B1H20_27460; ribonucleoside-diphosphate reductase beta chain: B1H20_24500.
6. dCDP => dCTP. ATP + dCDP <=> ADP + dCTP (R02326, EC 2.7.4.6). Catalysed by nucleoside-diphosphate kinase: B1H20_10060, B1H20_18130.
7. New starting compound: UDP => dUDP. dUDP + Thioredoxin disulfide + H2O <=> Thioredoxin + UDP (R02018, EC 1.17.4.1). Catalysed by ribonucleoside-diphosphate reductase alpha chain: B1H20_24505, B1H20_27460; ribonucleoside-diphosphate reductase beta chain: B1H20_24500.
8. dUDP => dUTP. ATP + dUDP <=> ADP + dUTP (R02331, EC 2.7.4.6). Catalysed by nucleoside-diphosphate kinase: B1H20_10060, B1H20_18130.

Reaction sequence 7:
1. GMP => Guanosine. GMP + H2O <=> Guanosine + Orthophosphate (R01227, EC 3.1.3.5). Catalysed by 5'-nucleotidase: B1H20_18875; 5'-nucleotidase: B1H20_11290.
2. Guanosine <=> Guanine. Guanosine + Orthophosphate <=> Guanine + alpha-D-Ribose 1-phosphate (R02147, EC 2.4.2.1). Catalysed by purine-nucleoside phosphorylase: B1H20_22930; purine-nucleoside/S-methyl-5'-thioadenosine phosphorylase / adenosine deaminase: B1H20_07295.
3. Guanine => Xanthine. Guanine + H2O <=> Xanthine + Ammonia (R01676, EC 3.5.4.3). Catalysed by guanine deaminase: B1H20_15535.
4. Xanthine => Urate. Reaction R02103 (B1H20_00800, B1H20_02540, B1H20_00805, B1H20_02545, B1H20_00810, B1H20_02550), as in step 1 of reaction sequence 2.

Further reactions:
- D-Ribose 5-phosphate => 5-Phospho-alpha-D-ribose 1-diphosphate. ATP + D-Ribose 5-phosphate <=> AMP + 5-Phospho-alpha-D-ribose 1-diphosphate (R01049, EC 2.7.6.1). Catalysed by ribose-phosphate pyrophosphokinase: B1H20_12930.
- 1-(5'-Phosphoribosyl)-5-amino-4-imidazolecarboxamide <=> 5-Amino-4-imidazolecarboxyamide. 1-(5'-Phosphoribosyl)-5-amino-4-imidazolecarboxamide + Diphosphate <=> 5-Amino-4-imidazolecarboxyamide + 5-Phospho-alpha-D-ribose 1-diphosphate (R04378, EC 2.4.2.7). Catalysed by adenine phosphoribosyltransferase: B1H20_04495.
- Adenine => Hypoxanthine. Adenine + H2O <=> Hypoxanthine + Ammonia (R01244, EC 3.5.4.2). Catalysed by adenine deaminase: B1H20_09780.
- Hypoxanthine => IMP. IMP + Diphosphate <=> Hypoxanthine + 5-Phospho-alpha-D-ribose 1-diphosphate (R01132, EC 2.4.2.8). Catalysed by hypoxanthine phosphoribosyltransferase: B1H20_19705.
- Adenine <=> Deoxyadenosine. Deoxyadenosine + Orthophosphate <=> Adenine + 2-Deoxy-D-ribose 1-phosphate (R02557, EC 2.4.2.1). Catalysed by purine-nucleoside phosphorylase: B1H20_22930.
- dAMP <=> dADP. ATP + dAMP <=> ADP + dADP (R01547, EC 2.7.4.3). Catalysed by adenylate kinase: B1H20_21835.
- dAMP <=> Deoxyadenosine. dAMP + H2O <=> Deoxyadenosine + Orthophosphate (R02088, EC 3.1.3.5). Catalysed by 5'-nucleotidase: B1H20_18875; 5'-nucleotidase: B1H20_11290.
- Deoxyadenosine => Deoxyinosine. Deoxyadenosine + H2O <=> Deoxyinosine + Ammonia (R02556, EC 3.5.4.4). Catalysed by adenosine deaminase: B1H20_21530, B1H20_22855, B1H20_32805.
- Deoxyinosine <=> Hypoxanthine. Deoxyinosine + Orthophosphate <=> Hypoxanthine + 2-Deoxy-D-ribose 1-phosphate (R02748, EC 2.4.2.1). Catalysed by purine-nucleoside phosphorylase: B1H20_22930.
- AMP <=> Adenine. AMP + Diphosphate <=> Adenine + 5-Phospho-alpha-D-ribose 1-diphosphate (R00190, EC 2.4.2.7). Catalysed by adenine phosphoribosyltransferase: B1H20_04495.
- Adenosine <=> AMP. ATP + Adenosine <=> ADP + AMP (R00185, EC 2.7.1.20). Catalysed by adenosine kinase: B1H20_07670.
- Adenosine <=> Adenine. Adenosine + Orthophosphate <=> Adenine + alpha-D-Ribose 1-phosphate (R01561, EC 2.4.2.1). Catalysed by purine-nucleoside phosphorylase: B1H20_22930; purine-nucleoside/S-methyl-5'-thioadenosine phosphorylase / adenosine deaminase: B1H20_07295.
- Xanthine => Xanthosine 5'-phosphate. Xanthosine 5'-phosphate + Diphosphate <=> Xanthine + 5-Phospho-alpha-D-ribose 1-diphosphate (R02142, EC 2.4.2.8). Catalysed by hypoxanthine phosphoribosyltransferase: B1H20_19705.
- Xanthosine 5'-phosphate => Xanthosine. Xanthosine 5'-phosphate + H2O <=> Xanthosine + Orthophosphate (R02719, EC 3.1.3.5). Catalysed by 5'-nucleotidase: B1H20_18875; 5'-nucleotidase: B1H20_11290.
- Xanthosine <=> Xanthine. Xanthosine + Orthophosphate <=> Xanthine + alpha-D-Ribose 1-phosphate (R02297, EC 2.4.2.1). Catalysed by purine-nucleoside phosphorylase: B1H20_22930.
- Urea => HCO3- + Ammonia. Urea + 2 H2O <=> HCO3- + 2 Ammonia (R13420, EC 3.5.1.5). Catalysed by urease subunit alpha: B1H20_03040, B1H20_33995; urease subunit beta: B1H20_03045, B1H20_33990; urease subunit gamma: B1H20_03050, B1H20_33985.
- ADP => P1,P4-Bis(5'-adenosyl)tetraphosphate. ADP + ATP <=> Orthophosphate + P1,P4-Bis(5'-adenosyl)tetraphosphate (R00126, EC 2.7.7.53). Catalysed by ATP adenylyltransferase: B1H20_04570.
- ATP => 3',5'-Cyclic AMP. ATP <=> 3',5'-Cyclic AMP + Diphosphate (R00089, EC 4.6.1.1). Catalysed by adenylate cyclase: B1H20_03580, B1H20_22985.
- GMP => IMP. IMP + Ammonia + NADP+ <=> GMP + NADPH + H+ (R01134, EC 1.7.1.7). Catalysed by GMP reductase: B1H20_04250.
- Guanine => GMP. GMP + Diphosphate <=> Guanine + 5-Phospho-alpha-D-ribose 1-diphosphate (R01229, EC 2.4.2.8). Catalysed by hypoxanthine phosphoribosyltransferase: B1H20_19705.
- dGTP => dGMP. dGTP + H2O <=> dGMP + Diphosphate (R01855, EC 3.6.1.-). Catalysed by XTP/dITP diphosphohydrolase: B1H20_11580.
- dGMP <=> Deoxyguanosine. dGMP + H2O <=> Deoxyguanosine + Orthophosphate (R01968, EC 3.1.3.5). Catalysed by 5'-nucleotidase: B1H20_18875; 5'-nucleotidase: B1H20_11290.
- dGMP <=> dGDP. ATP + dGMP <=> ADP + dGDP (R02090, EC 2.7.4.8). Catalysed by guanylate kinase: B1H20_04305.
- N6-Succino-2-amino-2'-deoxyadenylate => dZMP. N6-Succino-2-amino-2'-deoxyadenylate <=> dZMP + Fumarate (R12851, EC 4.3.2.2). Catalysed by adenylosuccinate lyase: B1H20_03170.
- dZMP => dZDP. dZMP + ATP <=> dZDP + ADP (R12852, EC 2.7.4.8). Catalysed by guanylate kinase: B1H20_04305.
- dZDP => dZTP. dZDP + ATP <=> dZTP + ADP (R12853, EC 2.7.4.6). Catalysed by nucleoside-diphosphate kinase: B1H20_10060, B1H20_18130.
- Deoxyguanosine <=> Guanine. Deoxyguanosine + Orthophosphate <=> Guanine + 2-Deoxy-D-ribose 1-phosphate (R01969, EC 2.4.2.1). Catalysed by purine-nucleoside phosphorylase: B1H20_22930.
- dGTP => Deoxyguanosine. dGTP + H2O <=> Deoxyguanosine + Triphosphate (R01856, EC 3.1.5.1). Catalysed by dGTPase: B1H20_09220.
- GTP => Guanosine 3'-diphosphate 5'-triphosphate. ATP + GTP <=> AMP + Guanosine 3'-diphosphate 5'-triphosphate (R00429, EC 2.7.6.5). Catalysed by GTP diphosphokinase / guanosine-3',5'-bis(diphosphate) 3'-diphosphatase: B1H20_04490, B1H20_27405.
- Guanosine 3'-diphosphate 5'-triphosphate <=> Guanosine 3',5'-bis(diphosphate). Guanosine 3'-diphosphate 5'-triphosphate + H2O <=> Guanosine 3',5'-bis(diphosphate) + Orthophosphate (R03409, EC 3.6.1.11, 3.6.1.40). Catalysed by exopolyphosphatase / guanosine-5'-triphosphate,3'-diphosphate pyrophosphatase: B1H20_12625, B1H20_19950.
- Guanosine 3',5'-bis(diphosphate) <=> GDP. Guanosine 3',5'-bis(diphosphate) + H2O <=> GDP + Diphosphate (R00336, EC 3.1.7.2). Catalysed by GTP diphosphokinase / guanosine-3',5'-bis(diphosphate) 3'-diphosphatase: B1H20_04490, B1H20_27405.
- GTP => 3',5'-Cyclic GMP. GTP <=> 3',5'-Cyclic GMP + Diphosphate (R00434, EC 4.6.1.1). Catalysed by adenylate cyclase: B1H20_03580, B1H20_22985.
- IDP <=> ITP. ATP + IDP <=> ADP + ITP (R00722, EC 2.7.4.6). Catalysed by nucleoside-diphosphate kinase: B1H20_10060, B1H20_18130.
- ITP => IMP. ITP + H2O <=> IMP + Diphosphate (R00720, EC 3.6.1.66). Catalysed by XTP/dITP diphosphohydrolase: B1H20_11580.
- alpha-D-Ribose 1-phosphate <=> D-Ribose 5-phosphate (R01057, EC 5.4.2.2). Catalysed by phosphoglucomutase: B1H20_00960.
- XTP => Xanthosine 5'-phosphate. XTP + H2O <=> Xanthosine 5'-phosphate + Diphosphate (R02720, EC 3.6.1.66). Catalysed by XTP/dITP diphosphohydrolase: B1H20_11580.
- dIDP <=> dITP. ATP + dIDP <=> ADP + dITP (R03530, EC 2.7.4.6). Catalysed by nucleoside-diphosphate kinase: B1H20_10060, B1H20_18130.
- dITP => 2'-Deoxyinosine 5'-phosphate. dITP + H2O <=> 2'-Deoxyinosine 5'-phosphate + Diphosphate (R03531, EC 3.6.1.66). Catalysed by XTP/dITP diphosphohydrolase: B1H20_11580.
- 2',3'-Cyclic AMP => 3'-AMP. 2',3'-Cyclic AMP + H2O <=> 3'-AMP (R03537, EC 3.1.4.16). Catalysed by 2',3'-cyclic-nucleotide 2'-phosphodiesterase / 3'-nucleotidase: B1H20_06860.
- 3'-AMP => Adenosine. 3'-AMP + H2O <=> Adenosine + Orthophosphate (R01562, EC 3.1.3.6). Catalysed by 2',3'-cyclic-nucleotide 2'-phosphodiesterase / 3'-nucleotidase: B1H20_06860.
- 2',3'-Cyclic GMP => Guanosine 3'-phosphate. 2',3'-Cyclic GMP + H2O <=> Guanosine 3'-phosphate (R05135, EC 3.1.4.16). Catalysed by 2',3'-cyclic-nucleotide 2'-phosphodiesterase / 3'-nucleotidase: B1H20_06860.
- Guanosine 3'-phosphate => Guanosine. Guanosine 3'-phosphate + H2O <=> Guanosine + Orthophosphate (R02148, EC 3.1.3.6). Catalysed by 2',3'-cyclic-nucleotide 2'-phosphodiesterase / 3'-nucleotidase: B1H20_06860.
- Sulfate => Adenylyl sulfate. ATP + Sulfate <=> Diphosphate + Adenylyl sulfate (R00529, EC 2.7.7.4). Catalysed by sulfate adenylyltransferase subunit 1: B1H20_29010, B1H20_29975; sulfate adenylyltransferase subunit 2: B1H20_29015, B1H20_29970.
- Adenylyl sulfate => 3'-Phosphoadenylyl sulfate. ATP + Adenylyl sulfate <=> ADP + 3'-Phosphoadenylyl sulfate (R00509, EC 2.7.1.25). Catalysed by adenylylsulfate kinase: B1H20_29020.
- Adenylyl sulfate => P1,P4-Bis(5'-adenosyl)tetraphosphate. Adenylyl sulfate + ATP <=> Sulfate + P1,P4-Bis(5'-adenosyl)tetraphosphate (R01618, EC 2.7.7.53). Catalysed by ATP adenylyltransferase: B1H20_04570.

Other genes on the map:
- B1H20_34120: hypothetical protein

Name of this pathway: Purine metabolism - Streptomyces violaceoruber
KEGG pathway svu00230
Class: Metabolism > Nucleotide metabolism

Modules complete in this genome:
- De novo purine biosynthesis, PRPP + glutamine => IMP (M00048)
- Adenine ribonucleotide biosynthesis, IMP => ADP,ATP (M00049)
- Guanine ribonucleotide biosynthesis, IMP => GDP,GTP (M00050)
- Deoxyribonucleotide biosynthesis, ADP/GDP/CDP/UDP => dATP/dGTP/dCTP/dUTP (M00053)
- PRPP biosynthesis, ribose-5P => PRPP (M00005)
- Purine degradation, xanthine => urea (M00546)
- Guanine ribonucleotide degradation, GMP => Urate (M00959)
- Adenine ribonucleotide degradation, AMP => Urate (M00958)
